EMBL GEMs Streptomyces sulphureus DSM 40104: Polyprenyl Metabolism
Organism: Streptomyces sulphureus DSM 40104
4 reactions and 1 gene.
The model file names no subsystems; reactions are grouped by the subsystem or pathway that their identifiers have in BiGG, VMH, KEGG or MetaCyc, so a group may be only a fragment of its pathway.

1. DCPDPS
   Farnesyl diphosphate + 7 Isopentenyl diphosphate => 7 Diphosphate + (E,E,E,E,E,E,E,Z,Z) Decaprenyl diphosphate  (cytosol)

2. UDPDPS2
   Isopentenyl diphosphate + (E,E,E,E,E,E,E,Z,Z) Decaprenyl diphosphate => Diphosphate + Undecaprenyl diphosphate  (cytosol)
   Genes: WP_026328339.1

3. Decaprenyl synthase, EC 2.5.1.91
   Farnesyl diphosphate + 7 Isopentenyl diphosphate => 7 Diphosphate + All trans Decaprenyl diphosphate  (cytosol)

4. Undecaprenyl-diphosphate synthase
   Isopentenyl diphosphate + All trans Decaprenyl diphosphate => Diphosphate + Undecaprenyl diphosphate  (cytosol)
   Genes: WP_026328339.1